Organism: Selaginella moellendorffii. PlantSEED functional roles with their genes and reactions; genes were assigned by protein similarity to curated Arabidopsis enzymes.

Formate dehydrogenase (EC 1.2.1.2)
  genes: 440990
  NAD + Formate <=> NADH + CO2

PlantSEED subsystem: One-carbon metabolism.
Class: Other
MetaCyc pathways covered: formate oxidation to CO2